Organism: Aptenodytes forsteri. Proteins placed by automatic annotation (unreviewed entries).

Sub-pathway: CDP-diacylglycerol from sn-glycerol 3-phosphate
Step 1 of 3: glycerol-3-phosphate 1-O-acyltransferase (EC 2.3.1.15). Genes: AS27_02766 (A0A087QZG4)
  sn-glycerol 3-phosphate + an acyl-CoA = a 1-acyl-sn-glycero-3-phosphate + CoA [RHEA:15325]
  sn-glycerol 3-phosphate + hexadecanoyl-CoA = 1-hexadecanoyl-sn-glycero-3-phosphate + CoA [RHEA:35723]
  sn-glycerol 3-phosphate + (9Z)-octadecenoyl-CoA = 1-(9Z-octadecenoyl)-sn-glycero-3-phosphate + CoA [RHEA:37199]
  (9Z,12Z)-octadecadienoyl-CoA + sn-glycerol 3-phosphate = 1-(9Z,12Z)-octadecadienoyl-sn-glycero-3-phosphate + CoA [RHEA:37203]
  dodecanoyl-CoA + sn-glycerol 3-phosphate = 1-dodecanoyl-sn-glycerol 3-phosphate + CoA [RHEA:35727]
  sn-glycerol 3-phosphate + octadecanoyl-CoA = 1-octadecanoyl-sn-glycero-3-phosphate + CoA [RHEA:37195]
  1-acyl-sn-glycero-3-phospho-(1'-sn-glycerol) + an acyl-CoA = a 1,2-diacyl-sn-glycero-3-phospho-(1'-sn-glycerol) + CoA [RHEA:33203]
Step 3 of 3: phosphatidate cytidylyltransferase (EC 2.7.7.41). Genes: AS27_05739 (A0A087R3Z0)
  a 1,2-diacyl-sn-glycero-3-phosphate + CTP + H(+) = a CDP-1,2-diacyl-sn-glycerol + diphosphate [RHEA:16229]
  1-octadecanoyl-2-(5Z,8Z,11Z,14Z-eicosatetraenoyl)-sn-glycero-3-phosphate + CTP + H(+) = 1-octadecanoyl-2-(5Z,8Z,11Z,14Z-eicosatetraenoyl)-sn-glycero-3-cytidine-5'-diphosphate + diphosphate [RHEA:45648]
  1,2-di-(5Z,8Z,11Z,14Z)-eicosatetraenoyl-sn-glycero-3-phosphate + CTP + H(+) = 1,2-di-(5Z,8Z,11Z,14Z-eicosatetraenoyl)-sn-glycero-3-cytidine-5'-diphosphate + diphosphate [RHEA:45656]
  1-hexadecanoyl-2-(5Z,8Z,11Z,14Z-eicosatetraenoyl)-sn-glycero-3-phosphate + CTP + H(+) = 1-hexadecanoyl-2-(5Z,8Z,11Z,14Z-eicosatetraenoyl)-sn-glycero-3-cytidine-5'-diphosphate + diphosphate [RHEA:45652]
  1-octadecanoyl-2-(9Z,12Z-octadecadienoyl)-sn-glycero-3-phosphate + CTP + H(+) = 1-octadecanoyl-2-(9Z,12Z-octadecadienoyl)-sn-glycero-3-cytidine-5'-diphosphate + diphosphate [RHEA:45660]
  1,2-di-(9Z-octadecenoyl)-sn-glycero-3-phosphate + CTP + H(+) = 1,2-di-(9Z-octadecenoyl)-sn-glycero-3-cytidine-5'-diphosphate + diphosphate [RHEA:45676]
  1,2-di-(9Z,12Z-octadecadienoyl)-sn-glycero-3-phosphate + CTP + H(+) = 1,2-di-(9Z,12Z-octadecadienoyl)-sn-glycero-3-cytidine-5'-diphosphate + diphosphate [RHEA:45672]
  1-octadecanoyl-2-(4Z,7Z,10Z,13Z,16Z,19Z-docosahexaenoyl)-sn-glycero-3-phosphate + CTP + H(+) = 1-octadecanoyl-2-(4Z,7Z,10Z,13Z,16Z,19Z-docosahexaenoyl)-sn-glycero-3-cytidine-5'-diphosphate + diphosphate [RHEA:45668]
  1-octadecanoyl-2-(9Z-octadecenoyl)-sn-glycero-3-phosphate + CTP + H(+) = 1-octadecanoyl-2-(9Z-octadecenoyl)-sn-glycero-3-cytidine-5'-diphosphate + diphosphate [RHEA:45664]
Step 3 of 3: phosphatidate cytidylyltransferase (EC 2.7.7.41). Genes: AS27_01335 (A0A087QRH4)
  a 1,2-diacyl-sn-glycero-3-phosphate + CTP + H(+) = a CDP-1,2-diacyl-sn-glycerol + diphosphate [RHEA:16229]
  1-octadecanoyl-2-(9Z-octadecenoyl)-sn-glycero-3-phosphate + CTP + H(+) = 1-octadecanoyl-2-(9Z-octadecenoyl)-sn-glycero-3-cytidine-5'-diphosphate + diphosphate [RHEA:45664]
  1,2-di-(9Z,12Z-octadecadienoyl)-sn-glycero-3-phosphate + CTP + H(+) = 1,2-di-(9Z,12Z-octadecadienoyl)-sn-glycero-3-cytidine-5'-diphosphate + diphosphate [RHEA:45672]
  1-octadecanoyl-2-(9Z,12Z-octadecadienoyl)-sn-glycero-3-phosphate + CTP + H(+) = 1-octadecanoyl-2-(9Z,12Z-octadecadienoyl)-sn-glycero-3-cytidine-5'-diphosphate + diphosphate [RHEA:45660]
  1-octadecanoyl-2-(5Z,8Z,11Z,14Z-eicosatetraenoyl)-sn-glycero-3-phosphate + CTP + H(+) = 1-octadecanoyl-2-(5Z,8Z,11Z,14Z-eicosatetraenoyl)-sn-glycero-3-cytidine-5'-diphosphate + diphosphate [RHEA:45648]
  1,2-di-(5Z,8Z,11Z,14Z)-eicosatetraenoyl-sn-glycero-3-phosphate + CTP + H(+) = 1,2-di-(5Z,8Z,11Z,14Z-eicosatetraenoyl)-sn-glycero-3-cytidine-5'-diphosphate + diphosphate [RHEA:45656]
  1,2-di-(9Z-octadecenoyl)-sn-glycero-3-phosphate + CTP + H(+) = 1,2-di-(9Z-octadecenoyl)-sn-glycero-3-cytidine-5'-diphosphate + diphosphate [RHEA:45676]
  1-hexadecanoyl-2-(5Z,8Z,11Z,14Z-eicosatetraenoyl)-sn-glycero-3-phosphate + CTP + H(+) = 1-hexadecanoyl-2-(5Z,8Z,11Z,14Z-eicosatetraenoyl)-sn-glycero-3-cytidine-5'-diphosphate + diphosphate [RHEA:45652]
  1-octadecanoyl-2-(4Z,7Z,10Z,13Z,16Z,19Z-docosahexaenoyl)-sn-glycero-3-phosphate + CTP + H(+) = 1-octadecanoyl-2-(4Z,7Z,10Z,13Z,16Z,19Z-docosahexaenoyl)-sn-glycero-3-cytidine-5'-diphosphate + diphosphate [RHEA:45668]

Not placed at a step:
Other members. Genes: AS27_00388 (A0A087RH43)

Pathway: CDP-diacylglycerol biosynthesis (phospholipid metabolism) in Aptenodytes forsteri.
